RNA biosynthesis > RNA polymerase II-dependent transcription > transcription co-activation > MEDIATOR complex > tail module
Oryza alta, MapMan bin assignment (PLAZA 5.0)

Identifier: 15.3.4.4.3
Parent bin: RNA biosynthesis > RNA polymerase II-dependent transcription > transcription co-activation > MEDIATOR complex
Child terms with annotated genes: RNA biosynthesis > RNA polymerase II-dependent transcription > transcription co-activation > MEDIATOR complex > tail module > component MED2/MED29/MED32 (2); RNA biosynthesis > RNA polymerase II-dependent transcription > transcription co-activation > MEDIATOR complex > tail module > component MED3/MED27 (2); RNA biosynthesis > RNA polymerase II-dependent transcription > transcription co-activation > MEDIATOR complex > tail module > component MED5/MED24/MED33 (6); RNA biosynthesis > RNA polymerase II-dependent transcription > transcription co-activation > MEDIATOR complex > tail module > component MED14 (4); RNA biosynthesis > RNA polymerase II-dependent transcription > transcription co-activation > MEDIATOR complex > tail module > component MED15 (4); RNA biosynthesis > RNA polymerase II-dependent transcription > transcription co-activation > MEDIATOR complex > tail module > component MED16 (2); RNA biosynthesis > RNA polymerase II-dependent transcription > transcription co-activation > MEDIATOR complex > tail module > component MED23 (2)

RNA biosynthesis > RNA polymerase II-dependent transcription > transcription co-activation > MEDIATOR complex > tail module > component MED2/MED29/MED32 (2):
- GWHGAZTO061963
- GWHGAZTO009662

RNA biosynthesis > RNA polymerase II-dependent transcription > transcription co-activation > MEDIATOR complex > tail module > component MED3/MED27 (2):
- GWHGAZTO054314
- GWHGAZTO040228

RNA biosynthesis > RNA polymerase II-dependent transcription > transcription co-activation > MEDIATOR complex > tail module > component MED5/MED24/MED33 (6):
GWHGAZTO042552, GWHGAZTO093083, GWHGAZTO033994, GWHGAZTO081242, GWHGAZTO082933, GWHGAZTO090254

RNA biosynthesis > RNA polymerase II-dependent transcription > transcription co-activation > MEDIATOR complex > tail module > component MED14 (4):
GWHGAZTO047939, GWHGAZTO050559, GWHGAZTO094578, GWHGAZTO097043

RNA biosynthesis > RNA polymerase II-dependent transcription > transcription co-activation > MEDIATOR complex > tail module > component MED15 (4):
GWHGAZTO077742, GWHGAZTO096387, GWHGAZTO066123, GWHGAZTO049808

RNA biosynthesis > RNA polymerase II-dependent transcription > transcription co-activation > MEDIATOR complex > tail module > component MED16 (2):
- GWHGAZTO061545
- GWHGAZTO009233

RNA biosynthesis > RNA polymerase II-dependent transcription > transcription co-activation > MEDIATOR complex > tail module > component MED23 (2):
GWHGAZTO020624, GWHGAZTO072259
